Organism: Tunturiibacter empetritectus. Proteins placed by automatic annotation (unreviewed entries).

Sub-pathway: isocitrate from oxaloacetate
Step 1 of 2: citrate synthase (unknown stereospecificity) (EC 2.3.3.16); citrate (Si)-synthase (EC 2.3.3.1). Genes: HDF08_002412 (A0A852VJM2)
  oxaloacetate + acetyl-CoA + H2O = citrate + CoA + H(+) [RHEA:16845]
Step 2 of 2: aconitate hydratase (EC 4.2.1.3). Genes: HDF08_004289 (A0A852VKL3)
  citrate = D-threo-isocitrate [RHEA:10336]

Sub-pathway: succinate from succinyl-CoA (ligase route)
Step 1 of 1: succinate--CoA ligase (ADP-forming) (EC 6.2.1.5); succinate--CoA ligase (GDP-forming) (EC 6.2.1.4). Genes: sucD (HDF08_002997, A0A852VLB0), sucC (HDF08_002998, A0A852VMU8)
  succinate + ATP + CoA = succinyl-CoA + ADP + phosphate [RHEA:17661]
  GTP + succinate + CoA = succinyl-CoA + GDP + phosphate [RHEA:22120]

Pathway: tricarboxylic acid cycle (carbohydrate metabolism) in Tunturiibacter empetritectus.
